# Protein homeostasis > protein quality control > ribosome-associated chaperone activities > co-chaperone (ZRF)

Organism: Cenchrus purpureus
Source: MapMan bin assignment (PLAZA 5.0)

Genes assigned to this bin (1):
- GWHGAORA023335

Identifier: 19.1.2.3
Parent bin: Protein homeostasis > protein quality control > ribosome-associated chaperone activities
